# Cysteine and methionine metabolism - Porcisia hertigi
KEGG pathway phet00270
Organism: Porcisia hertigi (Eukaryotes > Protists > Euglenozoa > Kinetoplasts)
Genes are placed on KEGG's reference pathway by orthology. The organism may not use every step.
Class: Metabolism > Amino acid metabolism

## Methionine salvage pathway (module M00034, complete in this genome)
Step 1: L-Methionine => S-Adenosyl-L-methionine. Orthophosphate + Diphosphate + S-Adenosyl-L-methionine <=> ATP + L-Methionine + H2O (R00177, EC 2.5.1.6). Catalysed by S-adenosylmethionine synthetase: JKF63_03143 (94289241), JKF63_03144 (94289242).
Step 2: S-Adenosyl-L-methionine => S-Adenosylmethioninamine. S-Adenosyl-L-methionine + H+ <=> S-Adenosylmethioninamine + CO2 (R00178, EC 4.1.1.50). Catalysed by S-adenosylmethionine decarboxylase: JKF63_03102 (94289200).
Step 3: S-Adenosylmethioninamine => 5'-Methylthioadenosine. S-Adenosylmethioninamine + Putrescine <=> 5'-Methylthioadenosine + Spermidine (R01920, EC 2.5.1.16). Catalysed by spermidine synthase: JKF63_07250 (94293267).
Step 4: 5'-Methylthioadenosine => 5-Methylthio-D-ribose. Reaction R01401. No gene is listed for this step.
Step 5: 5-Methylthio-D-ribose => S-Methyl-5-thio-D-ribose 1-phosphate. Reaction R04143. No gene is listed for this step.
* Alternative to steps 4-5: 5'-Methylthioadenosine => S-Methyl-5-thio-D-ribose 1-phosphate. 5'-Methylthioadenosine + Orthophosphate <=> Adenine + S-Methyl-5-thio-D-ribose 1-phosphate (R01402, EC 2.4.2.28). Catalysed by 5'-methylthioadenosine phosphorylase: JKF63_07411 (94293427).
Step 6: S-Methyl-5-thio-D-ribose 1-phosphate <=> S-Methyl-5-thio-D-ribulose 1-phosphate (R04420, EC 5.3.1.23). Catalysed by methylthioribose-1-phosphate isomerase: JKF63_00770 (94286896).
Step 7: S-Methyl-5-thio-D-ribulose 1-phosphate => 2,3-Diketo-5-methylthiopentyl-1-phosphate. S-Methyl-5-thio-D-ribulose 1-phosphate <=> 2,3-Diketo-5-methylthiopentyl-1-phosphate + H2O (R07392, EC 4.2.1.109). Catalysed by methylthioribulose-1-phosphate dehydratase: JKF63_03607 (94289685).
Step 8: 2,3-Diketo-5-methylthiopentyl-1-phosphate => 2-Hydroxy-3-keto-5-methylthiopentenyl-1-phosphate. Reaction R07393. No gene is listed for this step.
Step 9: 2-Hydroxy-3-keto-5-methylthiopentenyl-1-phosphate => 1,2-Dihydroxy-5-(methylthio)pent-1-en-3-one. Reaction R07394. No gene is listed for this step.
* Alternative to steps 8-9: 2,3-Diketo-5-methylthiopentyl-1-phosphate => 1,2-Dihydroxy-5-(methylthio)pent-1-en-3-one. 2,3-Diketo-5-methylthiopentyl-1-phosphate + H2O <=> 1,2-Dihydroxy-5-(methylthio)pent-1-en-3-one + Orthophosphate (R07395, EC 3.1.3.77). Catalysed by enolase-phosphatase E1: JKF63_00872 (94286998).
Step 10: 1,2-Dihydroxy-5-(methylthio)pent-1-en-3-one => 4-Methylthio-2-oxobutanoic acid. 1,2-Dihydroxy-5-(methylthio)pent-1-en-3-one + Oxygen <=> 4-Methylthio-2-oxobutanoic acid + Formate (R07364, EC 1.13.11.54). Catalysed by 1,2-dihydroxy-3-keto-5-methylthiopentene dioxygenase: JKF63_02011 (94288131), JKF63_05965 (94291995).
Step 11: 4-Methylthio-2-oxobutanoic acid => L-Methionine. 4-Methylthio-2-oxobutanoic acid + L-Glutamate <=> L-Methionine + 2-Oxoglutarate (R07396, EC 2.6.1.5). Catalysed by tyrosine aminotransferase: JKF63_00230 (94286359), JKF63_00232 (94286361), JKF63_00233 (94286362).

## Methionine degradation (module M00035, complete in this genome)
Step 1: L-Methionine => S-Adenosyl-L-methionine. Reaction R00177 (JKF63_03143, JKF63_03144), as in step 1 of module M00034.
Step 2: S-Adenosyl-L-methionine => S-Adenosyl-L-homocysteine. S-Adenosyl-L-methionine + DNA cytosine <=> S-Adenosyl-L-homocysteine + 5-Methylcytosine in DNA (R04858, EC 2.1.1.37). Catalysed by DNA (cytosine-5)-methyltransferase 1: JKF63_04621 (94290679).
Step 3: S-Adenosyl-L-homocysteine => L-Homocysteine. S-Adenosyl-L-homocysteine + H2O <=> Adenosine + L-Homocysteine (R00192, EC 3.13.2.1). Catalysed by adenosylhomocysteinase: JKF63_00403 (94286531).
Step 4: L-Serine + L-Homocysteine => L-Cystathionine. L-Serine + L-Homocysteine <=> L-Cystathionine + H2O (R01290, EC 4.2.1.22). Catalysed by cystathionine beta-synthase: JKF63_05411 (94291448), JKF63_05412 (94291449).

## Cysteine biosynthesis, serine => cysteine (module M00021, complete in this genome)
Step 1: L-Serine <=> O-Acetyl-L-serine. L-Serine + Acetyl-CoA <=> O-Acetyl-L-serine + CoA (R00586, EC 2.3.1.30). Catalysed by serine O-acetyltransferase: JKF63_01852 (94287974).
Step 2: O-Acetyl-L-serine + Hydrogen sulfide => L-Cysteine. O-Acetyl-L-serine + Hydrogen sulfide <=> L-Cysteine + Acetate (R00897, EC 2.5.1.47). Catalysed by cysteine synthase: JKF63_00367 (94286496).

## Further reactions
* L-Homoserine => O-Phospho-L-homoserine. ATP + L-Homoserine <=> ADP + O-Phospho-L-homoserine (R01771, EC 2.7.1.39). Catalysed by homoserine kinase: JKF63_03099 (94289197).
* L-Cystathionine => L-Homocysteine. L-Cystathionine + H2O <=> L-Homocysteine + Ammonia + Pyruvate (R01286, EC 4.4.1.13). Catalysed by cysteine-S-conjugate beta-lyase: JKF63_06692 (94292718).
* L-Homocysteine => L-Methionine. 5-Methyltetrahydropteroyltri-L-glutamate + L-Homocysteine <=> Tetrahydropteroyltri-L-glutamate + L-Methionine (R04405, EC 2.1.1.14). Catalysed by 5-methyltetrahydropteroyltriglutamate--homocysteine methyltransferase: JKF63_03740 (94289816), JKF63_05716 (94291748).
* 1,2-Dihydroxy-5-(methylthio)pent-1-en-3-one => 3-(Methylthio)propanoate. 1,2-Dihydroxy-5-(methylthio)pent-1-en-3-one + Oxygen <=> 3-(Methylthio)propanoate + Formate + CO (R07363, EC 1.13.11.53). Catalysed by 1,2-dihydroxy-3-keto-5-methylthiopentene dioxygenase: JKF63_02011, JKF63_05965.
* L-Homocysteine => L-Methionine. S-Methyl-L-methionine + L-Homocysteine <=> 2 L-Methionine (R11063, EC 2.1.1.10). Catalysed by homocysteine S-methyltransferase: JKF63_00917 (94287043).
* 2-Oxobutanoate <=> (S)-2-Aminobutanoate. (S)-2-Aminobutanoate + 2-Oxoglutarate <=> 2-Oxobutanoate + L-Glutamate (R10991, EC 2.6.1.42). Catalysed by branched-chain amino acid aminotransferase: JKF63_03383 (94289463).
* (S)-2-Aminobutanoate => gamma-L-Glutamyl-L-2-aminobutyrate. ATP + L-Glutamate + (S)-2-Aminobutanoate <=> ADP + Orthophosphate + gamma-L-Glutamyl-L-2-aminobutyrate (R10993, EC 6.3.2.2). Catalysed by glutamate---cysteine ligase catalytic subunit: JKF63_06646 (94292672).
* gamma-L-Glutamyl-L-2-aminobutyrate => Ophthalmate. ATP + gamma-L-Glutamyl-L-2-aminobutyrate + Glycine <=> ADP + Orthophosphate + Ophthalmate (R10994, EC 6.3.2.3). Catalysed by glutathione synthase: JKF63_06736 (94292762).
* L-Cysteine <=> Pyruvate. L-Cysteine + H2O <=> Hydrogen sulfide + Pyruvate + Ammonia (R00782, EC 4.4.1.13). Catalysed by cysteine-S-conjugate beta-lyase: JKF63_06692.
* 3-Sulfino-L-alanine => 3-Sulfinylpyruvate. 3-Sulfino-L-alanine + 2-Oxoglutarate <=> 3-Sulfinylpyruvate + L-Glutamate (R02619, EC 2.6.1.1). Catalysed by aspartate aminotransferase, cytoplasmic: JKF63_01076 (94287202), JKF63_01077 (94287203), JKF63_01078 (94287204); aspartate aminotransferase, mitochondrial: JKF63_01557 (94287680).
* Mercaptopyruvate => Pyruvate. Mercaptopyruvate + Thioredoxin <=> Hydrogen sulfide + Pyruvate + Thioredoxin disulfide (R03105, EC 2.8.1.2). Catalysed by thiosulfate/3-mercaptopyruvate sulfurtransferase: JKF63_07424 (94293440).
* L-Cysteine <=> Mercaptopyruvate. L-Cysteine + 2-Oxoglutarate <=> Mercaptopyruvate + Glutamate (R00896, EC 2.6.1.1). Catalysed by aspartate aminotransferase, cytoplasmic: JKF63_01076, JKF63_01077, JKF63_01078; aspartate aminotransferase, mitochondrial: JKF63_01557.
* L-Cysteate <=> 3-Sulfopyruvate. L-Cysteate + 2-Oxoglutarate <=> 3-Sulfopyruvate + L-Glutamate (R02433, EC 2.6.1.1). Catalysed by aspartate aminotransferase, cytoplasmic: JKF63_01076, JKF63_01077, JKF63_01078; aspartate aminotransferase, mitochondrial: JKF63_01557.
* L-Cystine => Thiocysteine. L-Cystine + H2O <=> Pyruvate + Ammonia + Thiocysteine (R02408, EC 4.4.1.13). Catalysed by cysteine-S-conjugate beta-lyase: JKF63_06692.
* 3-Phosphonooxypyruvate <=> 3-Phospho-D-glycerate. 3-Phospho-D-glycerate + NAD+ <=> 3-Phosphonooxypyruvate + NADH + H+ (R01513, EC 1.1.1.95). Catalysed by D-3-phosphoglycerate dehydrogenase / 2-oxoglutarate reductase: JKF63_07694 (94293702).
* O-Phospho-L-serine => L-Cysteine. O-Phospho-L-serine + Hydrogen sulfide <=> L-Cysteine + Orthophosphate (R07274, EC 2.5.1.47). Catalysed by cysteine synthase: JKF63_00367.
* (2R)-3-Sulfolactate <=> 3-Sulfopyruvate. (2R)-3-Sulfolactate + NAD+ <=> 3-Sulfopyruvate + NADH + H+ (R07136, EC 1.1.1.37). Catalysed by malate dehydrogenase: JKF63_03722 (94289798); malate dehydrogenase: JKF63_01615 (94287738), JKF63_05789 (94291820).

## Modules complete in this genome
* Cysteine biosynthesis, serine => cysteine (M00021)
* Methionine degradation (M00035)
* Methionine salvage pathway (M00034)
